Organism: Brassica rapa ssp. Pekinensis
Source: ChinesecabbageCyc enzyme list, placed on PMN pathways by enzyme name (computationally predicted pathway/genome database)

Steps:
1. geranylgeranyl diphosphate + NADPH + H+ => dihydrogeranylgeranyl diphosphate + NADP+ (EC 1.3.1)
   enzyme: geranylgeranyl diphosphate reductase, encoded by BRAA07G039450.3.5C, BRAA02G023130.3.5C
2. dihydrogeranylgeranyl diphosphate + NADPH + H+ => tetrahydrogeranylgeranyl diphosphate + NADP+ (EC 1.3.1)
   no enzyme is linked to this step in the database
3. tetrahydrogeranylgeranyl diphosphate + NADPH + H+ => phytyl diphosphate + NADP+ (EC 1.3.1)
   no enzyme is linked to this step in the database

Genes (2): BRAA07G039450.3.5C, BRAA02G023130.3.5C

This is the pathway phytyl diphosphate biosynthesis

Identifier: PWY-5063
Synonyms: phytyl pyrophosphate biosynthesis; phytyl-PP biosynthesis
Pathway class: Phytyl Diphosphate Biosynthesis
Part of: superpathway of phylloquinol biosynthesis
Linked pathways: phytyl diphosphate -> chlorophyll a biosynthesis I -> vitamin E biosynthesis (tocopherols) -> phylloquinol biosynthesis
Evidence in the reference record: author statement, computational
References: PMID 15568974

Summary (from the reference record of this pathway):
General information: The phytyl chain is an essential component in the structure of the diverse group of prenyllipids such as chlorophylls, tocopherols and phylloquinone [PMID 9492312]. The phytyl chain allows for the insertion of those compounds into the hydrophobic core of membranes such as the plastid membrane of chloroplasts and etioplasts. Two date, in the case of the formation of chlorophylls, two pathways of prenylation have been considered: a) the first concerns the prenylation of chlorophyllide a with geranylgeranyl diphosphate (GGPP) to form geranylgeranyl-chlorophyllide a, this latter being then converted through several successive steps of reduction to form chlorophyll a (see chlorophyll a biosynthesis II), and b) the second first converts geranylgeranyl diphosphate to phytyl diphosphate (phyPP, this pathway), this latter compound being prenylated to chlorophyllide a to form chlorophyll a. The former route was detected in plant etioplasts [PMID 7408876], whilst the second was reported in chloroplasts (where tocopherol [PMID 7447462] and phylloquinone [PMID 7274213] also appear to be using route of prenylation using preformed phyPP). Enzyme information: In Arabidopsis thaliana a multifunctional enzyme was shown to be able to catalyze the multiple reduction steps in both routes: GGPP to phyPP as well as GG-chlorophyllide a to chlorophyll a [PMID 9492312].
